MapMan bin: Photosynthesis > photophosphorylation > photosystem II > assembly > assembly factor (Psb29)
Species: Punica granatum
Database: MapMan bin assignment (PLAZA 5.0)
Identifier: 1.1.1.3.10
Parent bin: Photosynthesis > photophosphorylation > photosystem II > assembly

Genes assigned to this bin (1):
- PGR042G1100
